Pyruvate fermentation in Erysipelothrix piscisicarius

Class: Fermentation. Proteins placed by automatic annotation (unreviewed entries).

Sub-pathway: formate from pyruvate
Step 1 of 1: formate C-acetyltransferase (EC 2.3.1.54). Genes: pflB (EEI45_07970, A0A3Q8S825)
  formate + acetyl-CoA = pyruvate + CoA [RHEA:11844]
